MapMan bin: Solute transport > carrier-mediated transport > APC superfamily > proton:urea symporter (DUR)
Species: Elaeis guineensis
Database: MapMan bin assignment (PLAZA 5.0)
Identifier: 24.2.3.7
Parent bin: Solute transport > carrier-mediated transport > APC superfamily

Genes assigned to this bin (1):
- p5.00_sc00048_p0026
